# Phosphonate and phosphinate metabolism - Drosophila melanogaster (fruit fly)
KEGG pathway dme00440
Organism: Drosophila melanogaster (fruit fly) (Eukaryotes > Animals > Insects > Diptera)
The steps and any description are KEGG's general ones. This genome's genes are matched to them by orthology.
Class: Metabolism > Metabolism of other amino acids

Natural products containing carbon-phosphorous bonds, so-called C-P compounds, are derivatives of phosphonate and phosphinate with substitution of alkyl group for hydrogen of phosphorus-hydrogen bonds. C-P compounds have been found in many organisms, but only protists and bacteria, mostly Actinobacteria, have biosynthetic capacity. A common reaction in the biosynthetic pathway is C-P bond forming reaction from phosphoenolpyruvate (PEP) to phosphonopyruvate (PnPy) catalyzed by PEP phosphomutase. 2-Aminoethylphosphonate (AEP) is the most abundant C-P compound in the natural world. AEP derivatives include phosphonoprotein, phosphonoglycan, and phosphonolipid. Other known C-P compounds are bioactive substances used in medicine (antibiotics) and agriculture (herbicide) such as fosfomycin, FR-33289, rhizocticin, and bialaphos.

## Reactions
2-Aminoethylphosphonate => CMP-2-aminoethylphosphonate. CTP + 2-Aminoethylphosphonate <=> Diphosphate + CMP-2-aminoethylphosphonate (R04247, EC 2.7.7.14). Catalysed by ethanolamine-phosphate cytidylyltransferase: Pect (Dmel_CG5547).
CMP-2-aminoethylphosphonate => Diacylglyceryl-2-aminoethylphosphonate. CMP-2-aminoethylphosphonate + 1,2-Diacyl-sn-glycerol <=> CMP + Diacylglyceryl-2-aminoethylphosphonate (R04920, EC 2.7.8.1). Catalysed by ethanolaminephosphotransferase: CG33116 (Dmel_CG33116), bbc (Dmel_CG6016), CG7149 (Dmel_CG7149).
N-Trimethyl-2-aminoethylphosphonate => CMP-N-trimethyl-2-aminoethylphosphonate. CTP + N-Trimethyl-2-aminoethylphosphonate <=> Diphosphate + CMP-N-trimethyl-2-aminoethylphosphonate (R02590, EC 2.7.7.15). Catalysed by choline-phosphate cytidylyltransferase: Pcyt1 (Dmel_CG1049), Pcyt2 (Dmel_CG18330).

## Compounds on the reference map, across all species
Pyruvate; Acetate; Glycine; Formate; Phosphoenolpyruvate; Acetaldehyde; D-Ribose 5-phosphate; D-Ribose 1,5-bisphosphate; Methane; 3-Phosphonopyruvate; Phosphonoacetaldehyde; 2-Aminoethylphosphonate; L-Phosphinothricin; 2-Amino-3-phosphonopropanoate; CMP-2-aminoethylphosphonate; CMP-N-trimethyl-2-aminoethylphosphonate; Diacylglyceryl-2-aminoethylphosphonate; Diacylglyceryl-N-trimethyl-2-aminoethylphosphonate; Lipophosphonoglycan; (2-Amino-1-hydroxyethyl)phosphonate; N-Monomethyl-2-aminoethylphosphonate; N-Dimethyl-2-aminoethylphosphonate; Ceramide 2-aminoethylphosphonate; Phosphonoacetate; Ciliatocholate; 1-Carboxyvinyl carboxyphosphonate; 3-(Hydrohydroxyphosphoryl)pyruvate; 2-Hydroxyethylphosphonate; Hydroxymethylphosphonate; Phosphonoformate; Bialaphos; N-Trimethyl-2-aminoethylphosphonate; Rhizocticin B; 2-Oxo-4-phosphonobutanoate; FR 900098; Formylphosphonate; Rhizocticin A; Phosphonoformyl-CMP; 2-Phosphinomethylmalate; Deamino-alpha-keto-demethylphosphinothricin; N-Acetyldemethylphosphinothricin; N-Acetyldemethylphosphinothricin tripeptide; N-Acetylbialaphos; N-Acetylphosphinothricin; Rhizocticin C; Rhizocticin D; Demethylphosphinothricin; Methylphosphonate; alpha-D-Ribose 1-methylphosphonate 5-triphosphate; alpha-D-Ribose 1-methylphosphonate 5-phosphate; alpha-D-Ribose 1,2-cyclic phosphate 5-phosphate; D-Ribose 2,5-bisphosphate; 3-Phosphinomethylmalate; 2-Acetamidoethylphosphonate; N-Ethylacetamide; (R)-2-(Phosphonomethyl)malate; (1R)-(2-Amino-1-hydroxyethyl)phosphonate

## Related pathways
Glycolysis / Gluconeogenesis; Pentose phosphate pathway; Glycine, serine and threonine metabolism

## References
Metcalf WW and van der Donk WA. Biosynthesis of phosphonic and phosphinic acid natural products. Annu Rev Biochem 78:65-94 (2009) doi:10.1146/annurev.biochem.78.091707.100215
Xiao Y et al. Syntheses of the P-methylase substrates of the bialaphos biosynthetic pathway. Org Lett 10:5521-4 (2008) doi:10.1021/ol802269x
van der Donk WA. Rings, radicals, and regeneration: the early years of a bioorganic laboratory. J Org Chem 71:9561-71 (2006) doi:10.1021/jo0614240
Blodgett JA et al. Molecular cloning, sequence analysis, and heterologous expression of the phosphinothricin tripeptide biosynthetic gene cluster from Streptomyces viridochromogenes DSM 40736. Antimicrob Agents Chemother 49:230-40 (2005) doi:10.1128/AAC.49.1.230-240.2005
Schwartz D et al. Biosynthetic gene cluster of the herbicide phosphinothricin tripeptide from Streptomyces viridochromogenes Tu494. Appl Environ Microbiol 70:7093-102 (2004) doi:10.1128/AEM.70.12.7093-7102.2004
